A KEGG organism pathway
Organism: Corynebacterium variabile (Prokaryotes > Bacteria > Actinomycetota > Corynebacterium)
The steps and any description are KEGG's general ones. This genome's genes are matched to them by orthology.

## Reaction sequence 1
Step 1: D-Glucose 1-phosphate => dTDP-glucose. dTTP + D-Glucose 1-phosphate <=> Diphosphate + dTDP-glucose (R02328, EC 2.7.7.24). Catalysed by glucose-1-phosphate thymidylyltransferase: rmlA (CVAR_2718).
Step 2: dTDP-glucose => dTDP-4-oxo-6-deoxy-D-glucose. dTDP-glucose <=> dTDP-4-oxo-6-deoxy-D-glucose + H2O (R06513, EC 4.2.1.46). Catalysed by dTDP-glucose 4,6-dehydratase: rmlB (CVAR_2724).
Step 3: dTDP-4-oxo-6-deoxy-D-glucose <=> dTDP-4-dehydro-beta-L-rhamnose (R06514, EC 5.1.3.13). Catalysed by dTDP-4-dehydrorhamnose 3,5-epimerase: rmlC (CVAR_2719).
Step 4: dTDP-4-dehydro-beta-L-rhamnose => dTDP-L-rhamnose. dTDP-L-rhamnose + NADP+ <=> dTDP-4-dehydro-beta-L-rhamnose + NADPH + H+ (R02777, EC 1.1.1.133). Catalysed by dTDP-4-dehydrorhamnose reductase: CVAR_2184.

## Further reactions
* D-Glucose 6-phosphate <=> 1D-myo-Inositol 3-phosphate (R07324, EC 5.5.1.4). Catalysed by myo-inositol-1-phosphate synthase: ino (CVAR_3002).
* 1D-myo-Inositol 3-phosphate => myo-Inositol. 1D-myo-Inositol 3-phosphate + H2O <=> myo-Inositol + Orthophosphate (R01187, EC 3.1.3.25). Catalysed by myo-inositol-1(or 4)-monophosphatase: impA (CVAR_1206), CVAR_1578.
* D-Glucose => D-Glucose 6-phosphate. ATP + D-Glucose <=> ADP + D-Glucose 6-phosphate (R00299, EC 2.7.1.2). Catalysed by glucokinase: glk (CVAR_1140).

This pathway is Streptomycin biosynthesis - Corynebacterium variabile.
KEGG pathway cva00521
Class: Metabolism > Biosynthesis of other secondary metabolites

## Modules complete in this genome
* dTDP-L-Rha biosynthesis, Glc-1P => dTDP-L-Rha (M00793)
